# KIF5B
Organism: Homo sapiens
Evidence: text mining, prediction, high-throughput screens or automatic expansion of pathway diagrams; not curated as such by hand
Identifier: P33176
Protein name: Kinesin-1 heavy chain

Text-mined or predicted regulation:
1. NEUROD6 (Neurogenic differentiation factor 6) induces transcription of KIF5B [GEREDB; PMID 19743964]
2. Transcription factors without a cited paper, each regulates transcription of KIF5B: CTCF, FOXA1, GATA3, HNF4A, SPI1, STAT1, TFAP2C [PAZAR, DoRothEA confidence D]; GLYR1 [ReMap, DoRothEA confidence D]